MapMan bin: Enzyme classification > EC_1 oxidoreductases > EC_1.1 oxidoreductase acting on CH-OH group of donor
Species: Utricularia gibba
Database: MapMan bin assignment (PLAZA 5.0)
Identifier: 50.1.1
Parent bin: Enzyme classification > EC_1 oxidoreductases

Genes assigned to this bin (23):
unitig_82.g27112, unitig_747.g21317, unitig_748.g7033, unitig_21.g20246, unitig_749.g14355, unitig_749.g13799, unitig_37.g12556, unitig_8.g2953, unitig_0.g1712, unitig_22.g5588, unitig_748.g8447, unitig_32.g11243, unitig_22.g6625, unitig_0.g873, unitig_744.g24429, unitig_748.g7247, unitig_744.g24357, unitig_8.g4797, unitig_22.g5730, unitig_8.g3053, unitig_60.g25409, unitig_749.g14137, unitig_62.g23415
